EMBL GEMs Neorickettsia risticii str Illinois: Inorganic Ion Transport and Metabolism
Organism: Neorickettsia risticii str Illinois
15 reactions and 6 genes.
The model file names no subsystems; reactions are grouped by the subsystem or pathway that their identifiers have in BiGG, VMH, KEGG or MetaCyc, so a group may be only a fragment of its pathway.

reaction | equation | compartment | EC | gene rule | PMID
FE2abcpp: Iron (II) transport via ABC system (periplasm) | ATP [cytosol] + H2O [cytosol] + Fe2+ [periplasm] -> ADP [cytosol] + Fe2+ [cytosol] + H+ [cytosol] + Phosphate [cytosol] | several | - | WP_015816281.1 | -
FE3abcpp: Iron (III) transport via ABC system (periplasm to cytoplasm) | ATP [cytosol] + H2O [cytosol] + Fe3+ [periplasm] -> ADP [cytosol] + Fe3+ [cytosol] + H+ [cytosol] + Phosphate [cytosol] | several | 3.6.3.30 | WP_012779401.1 and WP_015816164.1 and WP_015816325.1 | -
FEENTERabcpp: Fe-enterobactin transport via ABC system (periplasm) | ATP [cytosol] + H2O [cytosol] + Fe-enterobactin [periplasm] -> ADP [cytosol] + Fe-enterobactin [cytosol] + H+ [cytosol] + Phosphate [cytosol] | several | 3.6.3.34 | - | -
FEENTERR1: Fe-enterobactin reduction (Fe(III)-unloading) | FADH2 + 2 Fe-enterobactin -> 2 Enterochelin + FAD + 2 Fe2+ + 2 H+ | cytosol | - | - | -
FEENTERtex: Enterochelin transport (secretion periplasm) | Enterochelin [periplasm] + H+ [periplasm] -> H+ [cytosol] + Enterochelin [extracellular space] | several | - | - | -
MG2t3_2pp: Magnesium (Mg+2) transport in/out via proton antiport (periplasm) | 2 H+ [cytosol] + Magnesium [periplasm] <-> Magnesium [cytosol] + 2 H+ [periplasm] | several | - | - | -
MG2uabcpp: Magnesium (Mg+2) ABC transporter (ubtake, periplasm) | ATP [cytosol] + H2O [cytosol] + Magnesium [periplasm] -> ADP [cytosol] + H+ [cytosol] + Magnesium [cytosol] + Phosphate [cytosol] | several | 3.6.3.2 | WP_015816318.1 | -
NH4tpp: Ammonia reversible transport (periplasm) | Ammonium [periplasm] <-> Ammonium [cytosol] | several | - | none (spontaneous) | -
O2tpp: O2 transport via diffusion (periplasm) | O2 [periplasm] <-> O2 [cytosol] | several | - | none (spontaneous) | -
PIt2rpp: Phosphate reversible transport via symport (periplasm) | H+ [periplasm] + Phosphate [periplasm] <-> H+ [cytosol] + Phosphate [cytosol] | several | - | - | -
SALCHS4FEabcpp: Salmochelin S4 Fe III transport via ABC system periplasm | ATP [cytosol] + H2O [cytosol] + Salmochelin-S4-Fe-III [periplasm] -> ADP [cytosol] + H+ [cytosol] + Phosphate [cytosol] + Salmochelin-S4-Fe-III [cytosol] | several | - | - | -
SALCHS4FER1: Salmochelin S4 Fe III reduction Fe III unloading | FADH2 + 2 Salmochelin-S4-Fe-III -> FAD + 2 Fe2+ + 2 H+ + 2 Salmochelin-S4 | cytosol | - | - | -
SALCHS4tex: Salmochelin S4 transport secretion periplasm | H+ [periplasm] + Salmochelin-S4 [periplasm] -> H+ [cytosol] + Salmochelin-S4 [extracellular space] | several | - | - | -
Kt2pp: Potassium transport in via proton symport (periplasm) | H+ [periplasm] + Potassium [periplasm] -> H+ [cytosol] + Potassium [cytosol] | several | - | - | -
Kt3pp: Potassium transport out via proton antiport (periplasm) | Potassium [cytosol] + H+ [periplasm] -> H+ [cytosol] + Potassium [periplasm] | several | - | WP_015816694.1 | -

Genes: WP_015816281.1, WP_012779401.1, WP_015816164.1, WP_015816325.1, WP_015816694.1, WP_015816318.1